Organism: Staphylococcus shinii. Proteins placed by automatic annotation (unreviewed entries).

Sub-pathway: menaquinol from 1,4-dihydroxy-2-naphthoate
Step 1 of 2: 1,4-dihydroxy-2-naphthoate polyprenyltransferase (EC 2.5.1.74). Genes: menA (BU112_11200, A0A418IDE0)
  an all-trans-polyprenyl diphosphate + 1,4-dihydroxy-2-naphthoate + H(+) = a 2-demethylmenaquinol + CO2 + diphosphate [RHEA:26478]
Step 2 of 2: demethylmenaquinone methyltransferase (EC 2.1.1.163). Genes: menG (BU112_10575, A0A418IDM7)
  a 2-demethylmenaquinol + S-adenosyl-L-methionine = a menaquinol + S-adenosyl-L-homocysteine + H(+) [RHEA:42640]

Not placed at a step:
Member: o-succinylbenzoate--CoA ligase (EC 6.2.1.26). Genes: menE (BU112_12610, A0A418ICQ3)
  2-succinylbenzoate + ATP + CoA = 2-succinylbenzoyl-CoA + AMP + diphosphate [RHEA:17009]
Member: 2-succinyl-5-enolpyruvyl-6-hydroxy-3-cyclohexene-1-carboxylic-acid synthase (EC 2.2.1.9). Genes: menD (BU112_11210, A0A418ID87)
  isochorismate + 2-oxoglutarate + H(+) = 5-enolpyruvoyl-6-hydroxy-2-succinyl-cyclohex-3-ene-1-carboxylate + CO2 [RHEA:25593]
Member: 2-succinyl-6-hydroxy-2,4-cyclohexadiene-1-carboxylate synthase (EC 4.2.99.20). Genes: menH (BU112_11215, A0A418IDB6)
  5-enolpyruvoyl-6-hydroxy-2-succinyl-cyclohex-3-ene-1-carboxylate = (1R,6R)-6-hydroxy-2-succinyl-cyclohexa-2,4-diene-1-carboxylate + pyruvate [RHEA:25597]
Member: 1,4-dihydroxy-2-naphthoyl-CoA synthase (EC 4.1.3.36). Genes: menB (BU112_11220, A0A418IDH4)
  2-succinylbenzoyl-CoA + H(+) = 1,4-dihydroxy-2-naphthoyl-CoA + H2O [RHEA:26562]

Pathway: menaquinone biosynthesis (quinol/quinone metabolism) in Staphylococcus shinii.
